Riboflavin biosynthesis in Janthinobacterium psychrotolerans

Class: Cofactor biosynthesis. Proteins placed by automatic annotation (unreviewed entries).

Sub-pathway: 2-hydroxy-3-oxobutyl phosphate from D-ribulose 5-phosphate
Step 1 of 1: 3,4-dihydroxy-2-butanone-4-phosphate synthase (EC 4.1.99.12). Genes: ribB (ASR47_103124, A0A1A7C8V2), ribB (ASR47_101960, A0A1A7C8V8)
  D-ribulose 5-phosphate = (2S)-2-hydroxy-3-oxobutyl phosphate + formate + H(+) [RHEA:18457]

Sub-pathway: 5-amino-6-(D-ribitylamino)uracil from GTP
Step 1 of 4: GTP cyclohydrolase II (EC 3.5.4.25). Genes: ribA (ASR47_1001395, A0A1A7BTT6)
  GTP + 4 H2O = 2,5-diamino-6-hydroxy-4-(5-phosphoribosylamino)-pyrimidine + formate + 2 phosphate + 3 H(+) [RHEA:23704]
Step 2 of 4: diaminohydroxyphosphoribosylaminopyrimidine deaminase (EC 3.5.4.26); 5-amino-6-(5-phosphoribosylamino)uracil reductase (EC 1.1.1.193). Genes: ASR47_103120 (A0A1A7C9J3)
  2,5-diamino-6-hydroxy-4-(5-phosphoribosylamino)-pyrimidine + H2O + H(+) = 5-amino-6-(5-phospho-D-ribosylamino)uracil + NH4(+) [RHEA:21868]
  5-amino-6-(5-phospho-D-ribitylamino)uracil + NADP(+) = 5-amino-6-(5-phospho-D-ribosylamino)uracil + NADPH + H(+) [RHEA:17845]

Sub-pathway: riboflavin from 2-hydroxy-3-oxobutyl phosphate and 5-amino-6-(D-ribitylamino)uracil
Step 1 of 2: 6,7-dimethyl-8-ribityllumazine synthase (EC 2.5.1.78). Genes: ribH (ASR47_103125, A0A1A7C9J8)
  (2S)-2-hydroxy-3-oxobutyl phosphate + 5-amino-6-(D-ribitylamino)uracil = 6,7-dimethyl-8-(1-D-ribityl)lumazine + phosphate + 2 H2O + H(+) [RHEA:26152]
